Photosynthesis > photophosphorylation > ATP synthase complex > peripheral CF1 subcomplex > subunit beta
Vaccinium macrocarpon, MapMan bin assignment (PLAZA 5.0)

Identifier: 1.1.9.2.2
Parent bin: Photosynthesis > photophosphorylation > ATP synthase complex > peripheral CF1 subcomplex

Genes assigned to this bin (1):
- vmacro22412
